# Arginine biosynthesis - Megamonas funiformis
KEGG pathway mfun00220
Organism: Megamonas funiformis (Prokaryotes > Bacteria > other Bacillota > Megamonas)
The steps and any description are KEGG's general ones. This genome's genes are matched to them by orthology.
Class: Metabolism > Amino acid metabolism

## Ornithine biosynthesis, glutamate => ornithine (module M00028, complete in this genome)
(1) L-Glutamate => N-Acetyl-L-glutamate. Acetyl-CoA + L-Glutamate <=> CoA + N-Acetyl-L-glutamate (R00259, EC 2.3.1.1). Catalysed by amino-acid N-acetyltransferase: GXM21_05385; glutamate N-acetyltransferase / amino-acid N-acetyltransferase: argJ (GXM21_01860).
(2) N-Acetyl-L-glutamate => N-Acetyl-L-glutamate 5-phosphate. ATP + N-Acetyl-L-glutamate <=> ADP + N-Acetyl-L-glutamate 5-phosphate (R02649, EC 2.7.2.8). Catalysed by acetylglutamate kinase: argB (GXM21_01855).
(3) N-Acetyl-L-glutamate 5-phosphate => N-Acetyl-L-glutamate 5-semialdehyde. N-Acetyl-L-glutamate 5-semialdehyde + Orthophosphate + NADP+ <=> N-Acetyl-L-glutamate 5-phosphate + NADPH + H+ (R03443, EC 1.2.1.38). Catalysed by N-acetyl-gamma-glutamyl-phosphate reductase: GXM21_01865.
(4) N-Acetyl-L-glutamate 5-semialdehyde => N-Acetylornithine. N-Acetylornithine + 2-Oxoglutarate <=> N-Acetyl-L-glutamate 5-semialdehyde + L-Glutamate (R02283, EC 2.6.1.11). Catalysed by acetylornithine/N-succinyldiaminopimelate aminotransferase: GXM21_01850.
(5) N-Acetylornithine <=> L-Ornithine. N-Acetylornithine + L-Glutamate <=> L-Ornithine + N-Acetyl-L-glutamate (R02282, EC 2.3.1.35). Catalysed by glutamate N-acetyltransferase / amino-acid N-acetyltransferase: argJ.

## Arginine biosynthesis, ornithine => arginine (module M00844, complete in this genome)
(1) Carbamoyl phosphate + L-Ornithine => L-Citrulline. Carbamoyl phosphate + L-Ornithine <=> Orthophosphate + L-Citrulline (R01398, EC 2.1.3.3). Catalysed by ornithine carbamoyltransferase: argF (GXM21_01845).
(2) L-Citrulline + L-Aspartate => N-(L-Arginino)succinate. ATP + L-Citrulline + L-Aspartate <=> AMP + Diphosphate + N-(L-Arginino)succinate (R01954, EC 6.3.4.5). Catalysed by argininosuccinate synthase: GXM21_01840.
(3) N-(L-Arginino)succinate => L-Arginine + Fumarate. N-(L-Arginino)succinate <=> Fumarate + L-Arginine (R01086, EC 4.3.2.1). Catalysed by argininosuccinate lyase: argH (GXM21_01835).

## Ornithine-ammonia cycle (module M00978, partly present)
(1) Ammonia => L-Glutamine. ATP + L-Glutamate + Ammonia <=> ADP + Orthophosphate + L-Glutamine (R00253, EC 6.3.1.2). Catalysed by glutamine synthetase: GXM21_05270.
(2) L-Glutamine => Carbamoyl phosphate. 2 ATP + L-Glutamine + HCO3- + H2O <=> 2 ADP + Orthophosphate + L-Glutamate + Carbamoyl phosphate (R00575, EC 6.3.5.5). Catalysed by carbamoyl-phosphate synthase large subunit: carB (GXM21_09725); carbamoyl-phosphate synthase small subunit: carA (GXM21_09730).
(3) Carbamoyl phosphate => L-Citrulline. Reaction R01398 (argF), as in step 1 of module M00844.
(4) L-Citrulline => N-(L-Arginino)succinate. Reaction R01954 (GXM21_01840), as in step 2 of module M00844.
(5) N-(L-Arginino)succinate => L-Arginine. Reaction R01086 (argH), as in step 3 of module M00844.
(6) L-Arginine => CO2 + Ammonia. Reaction R13308. No gene is listed for this step.

## Further reactions
L-Glutamate <=> Ammonia. L-Glutamate + NADP+ + H2O <=> 2-Oxoglutarate + Ammonia + NADPH + H+ (R00248, EC 1.4.1.4). Catalysed by glutamate dehydrogenase (NADP+): gdhA (GXM21_08845).
L-Glutamine => Ammonia. L-Glutamine + H2O <=> L-Glutamate + Ammonia (R00256, EC 6.3.5.5). Catalysed by carbamoyl-phosphate synthase large subunit: carB; carbamoyl-phosphate synthase small subunit: carA.
2-Oxoglutarate => L-Glutamate. L-Aspartate + 2-Oxoglutarate <=> Oxaloacetate + L-Glutamate (R00355, EC 2.6.1.1). Catalysed by aspartate aminotransferase: GXM21_09470.

## Modules complete in this genome
Ornithine biosynthesis, glutamate => ornithine (M00028)
Arginine biosynthesis, ornithine => arginine (M00844)
